# Homologous recombination - Vibrio alginolyticus
KEGG pathway vag03440
Organism: Vibrio alginolyticus (Prokaryotes > Bacteria > other Gammaproteobacteria > Vibrio)
Projected from a reference pathway through KEGG orthologs, so not all of it need apply to this organism.
Class: Genetic Information Processing > Replication and repair

Homologous recombination (HR) is essential for the accurate repair of DNA double-strand breaks (DSBs), potentially lethal lesions. HR takes place in the late S-G2 phase of the cell cycle and involves the generation of a single-stranded region of DNA, followed by strand invasion, formation of a Holliday junction, DNA synthesis using the intact strand as a template, branch migration and resolution. It is investigated that RecA/Rad51 family proteins play a central role. The breast cancer susceptibility protein Brca2 and the RecQ helicase BLM (Bloom syndrome mutated) are tumor suppressors that maintain genome integrity, at least in part, through HR.

Genes:
  N646_1548: polyribonucleotide nucleotidyltransferase [K00962; EC 2.7.7.8]
  N646_0111: crossover junction endodeoxyribonuclease RuvC [K01159; EC 3.1.21.10]
  N646_1829: replicative DNA helicase [K02314; EC 5.6.2.3]
  N646_2561: DNA primase [K02316; EC 2.7.7.101]
  N646_2296: DNA polymerase I [K02335; EC 2.7.7.7]
  N646_1412: DNA polymerase III subunit alpha [K02337; EC 2.7.7.7]
  N646_2190: DNA polymerase III subunit beta [K02338; EC 2.7.7.7]
  N646_1738: DNA polymerase III subunit chi [K02339; EC 2.7.7.7]
  N646_2879: DNA polymerase III delta subunit [K02340; EC 2.7.7.7]
  N646_1124: DNA polymerase III subunit delta [K02341; EC 2.7.7.7]
  N646_0440: DNA polymerase III subunit epsilon [K02342; EC 2.7.7.7]
  N646_0599: hypothetical protein [K02342; EC 2.7.7.7]
  N646_0984: DNA polymerase III subunit epsilon [K02342; EC 2.7.7.7]
  N646_1401: DNA polymerase III subunit epsilon [K02342; EC 2.7.7.7]
  N646_1964: DNA polymerase III subunit epsilon [K02342; EC 2.7.7.7]
  N646_4188: hypothetical protein [K02342; EC 2.7.7.7]
  N646_4287: hypothetical protein [K02342; EC 2.7.7.7]
  N646_4470: hypothetical protein [K02342; EC 2.7.7.7]
  N646_1282: DNA polymerase III subunits gamma and tau [K02343; EC 2.7.7.7]
  N646_1537: DNA polymerase III subunit psi [K02344; EC 2.7.7.7]
  N646_1800: single-strand binding protein [K03111]
  N646_1255: DNA topoisomerase III [K03169; EC 5.6.2.1]
  N646_4392: DNA repair protein SbcC/Rad50 [K03546]
  N646_4393: DNA repair protein SbcD/Mre11 [K03547]
  N646_0112: holliday junction DNA helicase RuvA [K03550]
  N646_0113: holliday junction DNA helicase RuvB [K03551; EC 5.6.2.4]
  N646_1644: recombination protein RecA [K03553]
  N646_1643: regulatory protein [K03565]
  N646_1490: exodeoxyribonuclease V, alpha subunit [K03581; EC 3.1.11.5]
  N646_1491: exodeoxyribonuclease V, beta subunit [K03582; EC 3.1.11.5]
  N646_1492: exodeoxyribonuclease V [K03583; EC 3.1.11.5]
  N646_1663: DNA repair protein RecO (recombination protein O) [K03584]
  N646_2191: DNA replication and repair protein RecF [K03629]
  N646_2801: DNA repair protein RecN (Recombination protein N) [K03631]
  N646_1456: putative ATP-dependent DNA helicase RecQ [K03654; EC 5.6.2.4]
  N646_2102: ATP-dependent DNA helicase RecQ [K03654; EC 5.6.2.4]
  N646_2347: ATP-dependent DNA helicase RecG [K03655; EC 5.6.2.4]
  N646_2108: DNA helicase II [K03657; EC 5.6.2.4]
  N646_2445: Primosomal protein N' [K04066; EC 5.6.2.4]
  N646_0070: primosomal replication protein N'' [K04067]
  N646_1280: recombination protein RecR [K06187]
  N646_2664: single-stranded-DNA-specific exonuclease RecJ [K07462; EC 3.1.-.-]
